L-ornithine biosynthesis II

Organism: Nelumbo nucifera
Source: SacredlotusCyc enzyme list, placed on PMN pathways by enzyme name (computationally predicted pathway/genome database)

Reactions in order:
1. NAD(P)H + 2-oxoglutarate + ammonium + H+ <=> NAD(P)+ + H2O + L-glutamate (EC 1.4.1.3; GLUTAMATE-DEHYDROGENASE-NADP+-RXN)
   enzyme: glutamate dehydrogenase, encoded by LOC104609813, LOC104611147, LOC104600780, LOC104604421, LOC104606370, LOC104597678
2. L-glutamate + ATP => γ-L-glutamyl 5-phosphate + ADP (EC 2.7.2.11; GLUTKIN-RXN)
   enzyme: glutamate 5-kinase, encoded by LOC104601951
3. γ-L-glutamyl 5-phosphate + NADPH + H+ => L-glutamate 5-semialdehyde + phosphate + NADP+ (EC 1.2.1.41; GLUTSEMIALDEHYDROG-RXN)
   enzyme: glutamate-5-semialdehyde dehydrogenase, encoded by LOC104601951
4. L-glutamate + L-glutamate 5-semialdehyde => L-ornithine + 2-oxoglutarate (EC 2.6.1.13; ORNITHINE-GLU-AMINOTRANSFERASE-RXN)
   enzyme: ornithine aminotransferase, encoded by LOC104588772, LOC104590439

Genes (9): LOC104609813, LOC104611147, LOC104600780, LOC104604421, LOC104606370, LOC104597678, LOC104601951, LOC104588772, LOC104590439

Identifier: ARGININE-SYN4-PWY
Pathway class: L-Ornithine Biosynthesis
Evidence in the reference record: computational

Summary (from the reference record of this pathway):
General Background L-ornithine is an amino acid, but it is not a component of proteins nor is it coded for by DNA. In mammals, it plays a role in the urea cycle for the disposal of ammonia where it is synthesized from L-arginine by arginase 1. It is also a precursor of L-arginine synthesis in the urea cycle and nitric oxide biosynthesis II (mammals). The initial steps of ornithine biosynthesis in lower organisms proceeds either via N acetylated intermediates or the use of a dedicated carrier protein to protect the intermediates. This is presumed to prevent the spontaneous cyclization of glutamate derivatives, which leads to proline biosynthesis [PMID 12633501]. Indeed in mammals, L-glutamate-5-semialdehyde can spontaneously cyclize to (S)-1-pyrroline-5-carboxylate, an intermediate in L-proline biosynthesis I. In lower organisms that lack the nitric oxide biosynthesis II (mammals) and urea cycle, ornithine participates in the de novo biosynthesis of L-arginine. About this Pathway This pathway describes the de novo biosynthesis of L-ornithine from 2-oxoglutarate which occurs in the mitochondria. L-glutamate is formed from 2-oxoglutarate within the mitochondrial matrix by the mitochondrial glutamate dehydrogenases [PMID 8207021]. L-glutamate is then converted to L-glutamate-5-semialdehyde by mitochondrial δ-1-pyrroline-5-carboxylate synthase [PMID 8761662]. The conversion of L-glutamate-5-semialdehyde to L-ornithine occurs within the mitochondrial lumen by ornithine aminotransferase [PMID 2507357]. At this point, L-ornithine can enter either nitric oxide biosynthesis II (mammals) or urea cycle to synthesize L-arginine.
